Organism: Deinococcus hopiensis KR-140. Proteins placed by automatic annotation (unreviewed entries).

Sub-pathway: 7,8-diaminononanoate from 8-amino-7-oxononanoate (SAM route)
Step 1 of 1: adenosylmethionine--8-amino-7-oxononanoate transaminase (EC 2.6.1.62). Genes: bioA (SAMN00790413_02882, A0A1W1VR19)
  (8S)-8-amino-7-oxononanoate + S-adenosyl-L-methionine = S-adenosyl-4-methylsulfanyl-2-oxobutanoate + (7R,8S)-7,8-diammoniononanoate [RHEA:16861]

Sub-pathway: biotin from 7,8-diaminononanoate
Step 1 of 2: dethiobiotin synthase (EC 6.3.3.3). Genes: bioD (SAMN00790413_02883, A0A1W1VQJ6)
  (7R,8S)-7,8-diammoniononanoate + CO2 + ATP = (4R,5S)-dethiobiotin + ADP + phosphate + 3 H(+) [RHEA:15805]
Step 2 of 2: biotin synthase (EC 2.8.1.6). Genes: bioB (SAMN00790413_02884, A0A1W1VQ95)
  (4R,5S)-dethiobiotin + (sulfur carrier)-SH + 2 reduced [2Fe-2S]-[ferredoxin] + 2 S-adenosyl-L-methionine = (sulfur carrier)-H + biotin + 2 5'-deoxyadenosine + 2 L-methionine + 2 oxidized [2Fe-2S]-[ferredoxin] [RHEA:22060]

Pathway: biotin biosynthesis (cofactor biosynthesis) in Deinococcus hopiensis KR-140.
